A KEGG organism pathway
Organism: Caenorhabditis remanei (nematode) (Eukaryotes > Animals > other Ecdysozoa > Nematodes)
Projected from a reference pathway through KEGG orthologs, so not all of it need apply to this organism.

[Reaction sequence 1 (genes listed for only part of it)]
1. UDP-glucose <=> UDP-glucuronate. UDP-glucose + H2O + 2 NAD+ <=> UDP-glucuronate + 2 NADH + 2 H+ (R00286, EC 1.1.1.22). Catalysed by UDPglucose 6-dehydrogenase: GCK72_016462.
2. UDP-glucuronate <=> beta-D-Glucuronoside. UDP-glucuronate + ROH <=> UDP + beta-D-Glucuronoside (R01383, EC 2.4.1.17). Catalysed by glucuronosyltransferase: GCK72_006821, GCK72_010084, GCK72_017755, GCK72_020828, GCK72_024963, GCK72_014970, GCK72_003693, GCK72_023492, GCK72_022164, GCK72_018232.
3. beta-D-Glucuronoside => D-Glucuronate. H2O + beta-D-Glucuronoside <=> D-Glucuronate + Alcohol (R01478, EC 3.2.1.31). Catalysed by beta-glucuronidase: GCK72_001488.
4. D-Glucuronate <=> L-Gulonate. Reaction R01481. No gene is listed for this step.
5. L-Gulonate <=> 3-Dehydro-L-gulonate. L-Gulonate + NAD+ <=> 3-Dehydro-L-gulonate + NADH + H+ (R02640, EC 1.1.1.45). Catalysed by L-gulonate 3-dehydrogenase: GCK72_002081.
6. 3-Dehydro-L-gulonate <=> L-Xylulose. Reaction R01905. No gene is listed for this step.
7. L-Xylulose <=> Xylitol. Xylitol + NADP+ <=> L-Xylulose + NADPH + H+ (R01904, EC 1.1.1.10). Catalysed by L-xylulose reductase: GCK72_018390.
8. Xylitol <=> D-Xylulose. Xylitol + NAD+ <=> D-Xylulose + NADH + H+ (R01896, EC 1.1.1.14). Catalysed by L-iditol 2-dehydrogenase: GCK72_018424.
9. D-Xylulose <=> D-Xylulose 5-phosphate. ATP + D-Xylulose <=> ADP + D-Xylulose 5-phosphate (R01639, EC 2.7.1.17). Catalysed by xylulokinase: GCK72_009286.

[Further reactions]
D-Glucose 1-phosphate => UDP-glucose. UTP + D-Glucose 1-phosphate <=> Diphosphate + UDP-glucose (R00289, EC 2.7.7.9). Catalysed by UTP--glucose-1-phosphate uridylyltransferase: GCK72_010361.
Xylitol <=> D-Xylose. Xylitol + NADP+ <=> D-Xylose + NADPH + H+ (R01431, EC 1.1.1.21). Catalysed by aldehyde reductase: GCK72_005759.
D-Ribulose 5-phosphate <=> D-Xylulose 5-phosphate (R01529, EC 5.1.3.1). Catalysed by ribulose-phosphate 3-epimerase: GCK72_008701.
L-Arabitol <=> L-Arabinose. L-Arabitol + NAD+ <=> L-Arabinose + NADH + H+ (R01758, EC 1.1.1.21). Catalysed by aldehyde reductase: GCK72_005759.
L-Arabitol <=> L-Arabinose. L-Arabitol + NADP+ <=> L-Arabinose + NADPH + H+ (R01759, EC 1.1.1.21). Catalysed by aldehyde reductase: GCK72_005759.

Name of this pathway: Pentose and glucuronate interconversions - Caenorhabditis remanei (nematode)
KEGG pathway crq00040
Class: Metabolism > Carbohydrate metabolism
